EMBL GEMs Mizugakiibacter sediminis skMP5: Reactions with no subsystem
Organism: Mizugakiibacter sediminis skMP5
17 reactions and 9 genes.

1. L-alanine dehydrogenase, EC 1.4.1.1
   H+ + NADH + Ammonium + Pyruvate → L-Alanine + H2O + NAD+  (cytosol)
   Genes: WP_062537582.1

2. Biomass reaction
   0.000215957 10-Formyltetrahydrofolate + 0.497466 L-Alanine + 0.000215957 S-Adenosyl-L-methionine + 0.286451 L-Arginine + 0.233442 L-Asparagine + 0.233442 L-Aspartate + 52.4155 ATP + 0.00504062 Calcium + 0.00504062 Chloride + 0.000557809 CoA + 9.68419e-05 Co2+ + 0.129292 CTP + 0.000686609 Cu2+ + 0.0886878 L-Cysteine + 0.0253397 DATP + 0.0261638 DCTP + 0.0261638 DGTP + 0.0253397 DTTP + 0.000215957 FAD + 0.00650293 Fe2+ + 0.00756142 Fe3+ + 0.254849 L-Glutamine + 0.254849 L-Glutamate + 0.59329 Glycine + 0.208303 GTP + 47.0666 H2O + 0.0917461 L-Histidine + 0.281354 L-Isoleucine + 0.189029 Potassium + 0.436303 L-Leucine + 0.332324 L-Lysine + 0.148832 L-Methionine + 0.00840103 Magnesium + 0.000215957 5,10-Methylenetetrahydrofolate + 0.000669178 Mn2+ + 9.68419e-05 Menaquinol 8 + 0.00177318 NAD+ + 0.000432883 NADP+ + 0.179414 L-Phenylalanine + 0.214074 L-Proline + 0.000215957 Pyridoxal 5'-phosphate + 0.000215957 Riboflavin + 0.208977 L-Serine + 0.004201 Sulfate + 0.000215957 5,6,7,8-Tetrahydrofolate + 0.000215957 Thiamine diphosphate + 0.245675 L-Threonine + 0.0550478 L-Tryptophan + 0.133541 L-Tyrosine + 0.0968419 Undecaprenyl-diphospho-N-acetylmuramoyl-(N-acetylglucosamine)-L-ala-D-glu-meso-2,6-diaminopimeloyl-D-ala-D-ala + 0.139553 UTP + 0.409798 L-Valine + 0.000330231 Zinc → 52.2462 ADP + 52.2462 H+ + 52.242 Phosphate + 0.749462 Diphosphate  (cytosol)

3. Arsenate reductase (thioredoxin), EC 1.20.4.4
   Arsenate + Reduced thioredoxin → Arsenite + H2O + Oxidized thioredoxin  (cytosol)
   Genes: WP_082306679.1

4. 3 hydroxyacyl CoA dehydratase  3 hydroxydodecanoyl CoA
   (S)-3-Hydroxydodecanoyl-CoA ⇌ H2O + Trans Dodec 2 enoyl CoA  (cytosol)

5. NAD(P)H-flavin oxidoreductase, EC 1.5.1.39
   Reduced FMN + NADP+ → FMN + H+ + NADPH  (cytosol)

6. Glutaredoxin reductase, EC 1.8.4.2
   Glutaredoxin (oxidized) + 2 Reduced glutathione → Glutaredoxin (reduced) + Oxidized glutathione  (cytosol)
   Genes: WP_062536866.1 or WP_062537986.1

7. SCYSSL
   2 Reduced glutathione + S-Sulfo-L-cysteine ⇌ L-Cysteine + Oxidized glutathione + H+ + Sulfite  (cytosol)

8. Glutathione peroxidase
   Oxidized glutathione + 2 H2O ⇌ 2 Reduced glutathione + Hydrogen peroxide  (extracellular space)
   Genes: WP_062535027.1

9. 3 hydroxyacyl CoA dehydrogenase  acetoacetyl CoA
   Acetoacetyl-CoA + H+ + NADH ⇌ NAD+ + S 3 Hydroxybutyryl CoA  (cytosol)
   Genes: WP_062537531.1

10. 3 hydroxyacyl CoA dehydratase  3 hydroxybutanoyl CoA
   S 3 Hydroxybutyryl CoA ⇌ Crotonoyl-CoA + H2O  (cytosol)

11. 3-ketoacyl-CoA thiolase, EC 2.3.1.9
   3-Oxohexanoyl-CoA + CoA → Acetyl-CoA + Butanoyl-CoA  (cytosol)
   Genes: WP_062535680.1 or WP_062538057.1

12. 3-ketoacyl-CoA thiolase, EC 2.3.1.9
   3-Oxooctanoyl-CoA + CoA → Acetyl-CoA + Hexanoyl-CoA (n-C6:0CoA)  (cytosol)
   Genes: WP_062535680.1

13. 3-ketoacyl-CoA thiolase, EC 2.3.1.9
   3-Oxodecanoyl-CoA + CoA → Acetyl-CoA + Octanoyl-CoA (n-C8:0CoA)  (cytosol)
   Genes: WP_062535680.1

14. 3-ketoacyl-CoA thiolase, EC 2.3.1.9
   3-Oxododecanoyl-CoA + CoA → Acetyl-CoA + Decanoyl-CoA (n-C10:0CoA)  (cytosol)
   Genes: WP_062535680.1

15. 3-ketoacyl-CoA thiolase, EC 2.3.1.9
   3-Oxotetradecanoyl-CoA + CoA → Acetyl-CoA + Dodecanoyl-CoA (n-C12:0CoA)  (cytosol)
   Genes: WP_062535680.1

16. 3-ketoacyl-CoA thiolase, EC 2.3.1.9
   3-Oxohexadecanoyl-CoA + CoA → Acetyl-CoA + Tetradecanoyl-CoA (n-C14:0CoA)  (cytosol)
   Genes: WP_062535680.1

17. Succinyldiaminopimelate transaminase, EC 2.6.1.17
   L-Glutamate + N-Succinyl-2-L-amino-6-oxoheptanedioate → 2-Oxoglutarate + N-Succinyl-LL-2,6-diaminoheptanedioate  (cytosol)
   Genes: WP_062537875.1

Genes: WP_062537582.1, WP_082306679.1, WP_062536866.1, WP_062537986.1, WP_062535027.1, WP_062537531.1, WP_062535680.1, WP_062538057.1, WP_062537875.1